Membrane Lipid Metabolism in Actinomadura hibisca NBRC 15177
Subsystem of EMBL GEMs Actinomadura hibisca NBRC 15177, a genome-scale metabolic model of Actinomadura hibisca NBRC 15177. It holds 51 reactions and 37 genes.
The model file names no subsystems; reactions are grouped by the subsystem or pathway that their identifiers have in BiGG, VMH, KEGG or MetaCyc, so a group may be only a fragment of its pathway.

reaction | equation | compartment | EC | gene rule | PMID
Acyl-CoA dehydrogenase (butanoyl-CoA) | Butanoyl-CoA + FAD <=> Crotonoyl-CoA + FADH2 | cytosol | 1.3.99.3 | WP_067476461.1 or WP_067476639.1 or WP_067485069.1 or WP_067487370.1 or WP_067489498.1 or WP_067491256.1 | -
3-hydroxyacyl-CoA dehydratase (3-hydroxybutanoyl-CoA) | (S)-3-Hydroxybutanoyl-CoA <=> Crotonoyl-CoA + H2O | cytosol | 4.2.1.55 | WP_067478209.1 or WP_067479421.1 or WP_067481746.1 or WP_067487782.1 or WP_067488922.1 or WP_067489595.1 or WP_067489862.1 or WP_067491268.1 | -
Acyl-CoA dehydrogenase (hexanoyl-CoA) | FAD + Hexanoyl-CoA (n-C6:0CoA) <=> FADH2 + Trans-Hex-2-enoyl-CoA | cytosol | 1.3.99.3 | WP_067476461.1 or WP_067476639.1 or WP_067485069.1 or WP_067487370.1 or WP_067489498.1 or WP_067491256.1 | -
3-hydroxyacyl-CoA dehydratase (3-hydroxyhexanoyl-CoA) | (S)-3-Hydroxyhexanoyl-CoA <=> H2O + Trans-Hex-2-enoyl-CoA | cytosol | 4.2.1.74 | WP_067476336.1 or WP_067478209.1 or WP_067479421.1 or WP_067481746.1 or WP_067487782.1 or WP_067488922.1 or WP_067489595.1 or WP_067489862.1 or WP_067491268.1 or WP_083983935.1 | -
Acyl-CoA dehydrogenase (octanoyl-CoA) | FAD + Octanoyl-CoA (n-C8:0CoA) <=> FADH2 + Trans-Oct-2-enoyl-CoA | cytosol | 1.3.99.3 | WP_067476639.1 or WP_067485069.1 or WP_067487370.1 or WP_067489498.1 or WP_067491256.1 | -
3-hydroxyacyl-CoA dehydratase (3-hydroxyoctanoyl-CoA) | (S)-3-Hydroxyoctanoyl-CoA <=> H2O + Trans-Oct-2-enoyl-CoA | cytosol | 4.2.1.74 | WP_067476336.1 or WP_067478209.1 or WP_067479421.1 or WP_067481746.1 or WP_067487782.1 or WP_067488922.1 or WP_067489595.1 or WP_067489862.1 or WP_067491268.1 or WP_083983935.1 | -
Acyl-CoA dehydrogenase (dodecanoyl-CoA) | Dodecanoyl-CoA (n-C12:0CoA) + FAD => Trans-Dodec-2-enoyl-CoA + FADH2 | cytosol | 1.3.99.3 | WP_067476639.1 or WP_067485069.1 or WP_067487370.1 or WP_067489498.1 or WP_067491256.1 | -
3-hydroxyacyl-CoA dehydratase (3-hydroxydodecanoyl-CoA) | (S)-3-Hydroxydodecanoyl-CoA <=> Trans-Dodec-2-enoyl-CoA + H2O | cytosol | 4.2.1.74 | WP_067478209.1 or WP_067479421.1 or WP_067481746.1 or WP_067487782.1 or WP_067488922.1 or WP_067489595.1 or WP_067489862.1 or WP_067491268.1 | -
Acyl-CoA dehydrogenase (tetradecanoyl-CoA) | FAD + Tetradecanoyl-CoA (n-C14:0CoA) <=> FADH2 + Trans-Tetradec-2-enoyl-CoA | cytosol | 1.3.99.3 | WP_067476639.1 or WP_067485069.1 or WP_067487370.1 or WP_067489498.1 or WP_067491256.1 | -
3-cis-2-trans-enoyl-CoA isomerase | Tetradecenoyl-CoA (n-C14:1CoA) <=> Trans-Tetradec-2-enoyl-CoA | cytosol | 5.3.3.8 | WP_067473360.1 or WP_067478209.1 or WP_067481746.1 or WP_067487782.1 or WP_067488922.1 or WP_067489595.1 or WP_067489862.1 or WP_067491268.1 | -
3-hydroxyacyl-CoA dehydratase (3-hydroxytetradecanoyl-CoA) | (S)-3-Hydroxytetradecanoyl-CoA <=> H2O + Trans-Tetradec-2-enoyl-CoA | cytosol | 4.2.1.74 | WP_067476336.1 or WP_067478209.1 or WP_067479421.1 or WP_067481746.1 or WP_067487782.1 or WP_067488922.1 or WP_067489595.1 or WP_067489862.1 or WP_067491268.1 or WP_083983935.1 | -
Acyl-CoA dehydrogenase (octadecanoyl-CoA) | FAD + Stearoyl-CoA (n-C18:0CoA) <=> FADH2 + Trans-Octadec-2-enoyl-CoA | cytosol | - | WP_067476639.1 or WP_067485069.1 or WP_067487370.1 or WP_067489498.1 or WP_067491256.1 | -
3-cis-2-trans-enoyl-CoA isomerase | Octadecenoyl-CoA (n-C18:1CoA) <=> Trans-Octadec-2-enoyl-CoA | cytosol | 5.3.3.8 | WP_067473360.1 or WP_067478209.1 or WP_067481746.1 or WP_067487782.1 or WP_067488922.1 or WP_067489595.1 or WP_067489862.1 or WP_067491268.1 | -
3-hydroxyacyl-CoA dehydratase (3-hydroxyoctadecanoyl-CoA) | (S)-3-Hydroxyoctadecanoyl-CoA <=> H2O + Trans-Octadec-2-enoyl-CoA | cytosol | 4.2.1.134 | WP_067478209.1 or WP_067481746.1 or WP_067487782.1 or WP_067488922.1 or WP_067489595.1 or WP_067489862.1 or WP_067491268.1 | -
3-cis-2-trans-enoyl-CoA isomerase | Hexadecenoyl-CoA (n-C16:1CoA) <=> Trans-Hexadec-2-enoyl-CoA | cytosol | 5.3.3.8 | WP_067473360.1 or WP_067478209.1 or WP_067481746.1 or WP_067487782.1 or WP_067488922.1 or WP_067489595.1 or WP_067489862.1 or WP_067491268.1 | -
Acyl-CoA dehydrogenase (hexadecanoyl-CoA) | FAD + Palmitoyl-CoA (n-C16:0CoA) <=> FADH2 + Trans-Hexadec-2-enoyl-CoA | cytosol | 1.3.99.3 | WP_067476639.1 or WP_067485069.1 or WP_067487370.1 or WP_067489498.1 or WP_067491256.1 | -
3-hydroxyacyl-CoA dehydratase (3-hydroxyhexadecanoyl-CoA) | (S)-3-Hydroxyhexadecanoyl-CoA <=> H2O + Trans-Hexadec-2-enoyl-CoA | cytosol | 4.2.1.74 | WP_067476336.1 or WP_067478209.1 or WP_067479421.1 or WP_067481746.1 or WP_067487782.1 or WP_067488922.1 or WP_067489595.1 or WP_067489862.1 or WP_067491268.1 or WP_083983935.1 | -
Acetyl-CoA C-acetyltransferase | 2 Acetyl-CoA <=> Acetoacetyl-CoA + CoA | cytosol | 2.3.1.9 | WP_067476451.1 or WP_067476718.1 or WP_067480281.1 or WP_067483158.1 or WP_067484413.1 or WP_067486313.1 or WP_067487780.1 or WP_067488957.1 | -
3-hydroxyacyl-CoA dehydrogenase (acetoacetyl-CoA) | Acetoacetyl-CoA + H+ + NADH <=> (S)-3-Hydroxybutanoyl-CoA + NAD+ | cytosol | 1.1.1.35 | WP_067483144.1 or WP_067487782.1 | -
3-hydroxyacyl-CoA dehydrogenase (acetoacetyl-CoA) | (S)-3-Hydroxybutanoyl-CoA + NAD+ => Acetoacetyl-CoA + H+ + NADH | cytosol | 1.1.1.35 | WP_067473360.1 or WP_067475353.1 or WP_067487782.1 | -
3-ketoacyl-CoA thiolase | Acetoacetyl-CoA + CoA => 2 Acetyl-CoA | cytosol | 2.3.1.9 | WP_067476451.1 or WP_067476718.1 or WP_067483365.1 | -
Acetyl-CoA C-acyltransferase (butanoyl-CoA) (r) | Acetyl-CoA + Butanoyl-CoA <=> 3-Oxohexanoyl-CoA + CoA | cytosol | 2.3.1.9 | WP_067476451.1 or WP_067476718.1 or WP_067480281.1 or WP_067486313.1 or WP_067487780.1 | -
3-hydroxyacyl-CoA dehydrogenase (3-oxohexanoyl-CoA) | 3-Oxohexanoyl-CoA + H+ + NADH <=> (S)-3-Hydroxyhexanoyl-CoA + NAD+ | cytosol | 1.1.1.35 | WP_067483144.1 or WP_067487782.1 | -
3-hydroxyacyl-CoA dehydrogenase (3-oxohexanoyl-CoA) | (S)-3-Hydroxyhexanoyl-CoA + NAD+ => 3-Oxohexanoyl-CoA + H+ + NADH | cytosol | 1.1.1.35 | WP_067473360.1 or WP_067475353.1 or WP_067487782.1 | -
Acetyl-CoA C-acyltransferase (hexanoyl-CoA) (r) | Acetyl-CoA + Hexanoyl-CoA (n-C6:0CoA) <=> 3-Oxooctanoyl-CoA + CoA | cytosol | 2.3.1.9 | WP_067476451.1 or WP_067476718.1 or WP_067480281.1 or WP_067486313.1 or WP_067487780.1 | -
3-hydroxyacyl-CoA dehydrogenase (3-oxooctanoyl-CoA) | 3-Oxooctanoyl-CoA + H+ + NADH <=> (S)-3-Hydroxyoctanoyl-CoA + NAD+ | cytosol | 1.1.1.35 | WP_067483144.1 or WP_067487782.1 | -
3-hydroxyacyl-CoA dehydrogenase (3-oxooctanoyl-CoA) | (S)-3-Hydroxyoctanoyl-CoA + NAD+ => 3-Oxooctanoyl-CoA + H+ + NADH | cytosol | 1.1.1.35 | WP_067473360.1 or WP_067475353.1 or WP_067487782.1 | -
Acetyl-CoA C-acyltransferase (octanoyl-CoA) (r) | Acetyl-CoA + Octanoyl-CoA (n-C8:0CoA) <=> 3-Oxodecanoyl-CoA + CoA | cytosol | 2.3.1.9 | WP_067476451.1 or WP_067476718.1 or WP_067480281.1 or WP_067486313.1 or WP_067487780.1 | -
3-hydroxyacyl-CoA dehydrogenase (3-oxodecanoyl-CoA) | 3-Oxodecanoyl-CoA + H+ + NADH <=> (S)-3-Hydroxydecanoyl-CoA + NAD+ | cytosol | 1.1.1.35 | WP_067483144.1 or WP_067487782.1 | -
3-hydroxyacyl-CoA dehydratase (3-hydroxydecanoyl-CoA) | (S)-3-Hydroxydecanoyl-CoA <=> Trans-Dec-2-enoyl-CoA + H2O | cytosol | 4.2.1.74 | WP_067476336.1 or WP_067478209.1 or WP_067479421.1 or WP_067481746.1 or WP_067487782.1 or WP_067488922.1 or WP_067489595.1 or WP_067489862.1 or WP_067491268.1 or WP_083983935.1 | -
Acyl-CoA dehydrogenase (decanoyl-CoA) | Decanoyl-CoA (n-C10:0CoA) + FAD <=> Trans-Dec-2-enoyl-CoA + FADH2 | cytosol | 1.3.99.3 | WP_067476639.1 or WP_067485069.1 or WP_067487370.1 or WP_067489498.1 or WP_067491256.1 | -
3-hydroxyacyl-CoA dehydrogenase (3-oxodecanoyl-CoA) | (S)-3-Hydroxydecanoyl-CoA + NAD+ => 3-Oxodecanoyl-CoA + H+ + NADH | cytosol | 1.1.1.35 | WP_067473360.1 or WP_067475353.1 or WP_067487782.1 | -
Acetyl-CoA C-acyltransferase (dodecanoyl-CoA) (r) | Acetyl-CoA + Dodecanoyl-CoA (n-C12:0CoA) <=> 3-Oxotetradecanoyl-CoA + CoA | cytosol | 2.3.1.9 | WP_067476451.1 or WP_067476718.1 or WP_067480281.1 or WP_067486313.1 or WP_067487780.1 | -
3-hydroxyacyl-CoA dehydrogenase (3-oxotetradecanoyl-CoA) | 3-Oxotetradecanoyl-CoA + H+ + NADH <=> (S)-3-Hydroxytetradecanoyl-CoA + NAD+ | cytosol | 1.1.1.35 | WP_067483144.1 or WP_067487782.1 | -
3-hydroxyacyl-CoA dehydrogenase (3-oxotetradecanoyl-CoA) | (S)-3-Hydroxytetradecanoyl-CoA + NAD+ => 3-Oxotetradecanoyl-CoA + H+ + NADH | cytosol | 1.1.1.35 | WP_067473360.1 or WP_067475353.1 or WP_067487782.1 | -
Acetyl-CoA C-acyltransferase (tetradecanoyl-CoA) (r) | Acetyl-CoA + Tetradecanoyl-CoA (n-C14:0CoA) <=> 3-Oxohexadecanoyl-CoA + CoA | cytosol | 2.3.1.9 | WP_067476451.1 or WP_067476718.1 or WP_067480281.1 or WP_067486313.1 or WP_067487780.1 | -
3-hydroxyacyl-CoA dehydrogenase (3-oxohexadecanoyl-CoA) | 3-Oxohexadecanoyl-CoA + H+ + NADH <=> (S)-3-Hydroxyhexadecanoyl-CoA + NAD+ | cytosol | 1.1.1.35 | WP_067483144.1 or WP_067487782.1 | -
3-hydroxyacyl-CoA dehydrogenase (3-oxohexadecanoyl-CoA) | (S)-3-Hydroxyhexadecanoyl-CoA + NAD+ => 3-Oxohexadecanoyl-CoA + H+ + NADH | cytosol | 1.1.1.35 | WP_067473360.1 or WP_067475353.1 or WP_067487782.1 | -
Acetyl-CoA acyltransferase (hexadecanoyl-CoA), (r) | 3-Oxooctadecanoyl-CoA + CoA <=> Acetyl-CoA + Palmitoyl-CoA (n-C16:0CoA) | cytosol | - | WP_067476451.1 or WP_067476718.1 or WP_067480281.1 or WP_067483365.1 or WP_067486313.1 or WP_067487780.1 | -
Acetyl-CoA carboxylase | Acetyl-CoA + ATP + Bicarbonate => ADP + H+ + Malonyl-CoA + Phosphate | cytosol | 6.4.1.2 | WP_067477551.1 and WP_067491532.1 | -
Malonyl-CoA-ACP transacylase | Acyl carrier protein + Malonyl-CoA <=> CoA + Malonyl-[acyl-carrier protein] | cytosol | 2.3.1.86 | WP_067485099.1 | -
Beta-ketoacyl-ACP synthase | Acetyl-ACP + H+ + Malonyl-[acyl-carrier protein] => Acyl carrier protein + Acetoacetyl-ACP + CO2 | cytosol | 2.3.1.86 | WP_067485093.1 or WP_067485250.1 or WP_067491182.1 or WP_083982142.1 | -
Acetyl-CoA ACP transacylase | Acyl carrier protein + Acetyl-CoA <=> Acetyl-ACP + CoA | cytosol | 2.3.1.86 | WP_067481821.1 or WP_067485093.1 or WP_067485250.1 or WP_083982142.1 | -
Beta-ketoacyl-ACP synthase (2) | Acetyl-CoA + H+ + Malonyl-[acyl-carrier protein] => Acetoacetyl-ACP + CO2 + CoA | cytosol | 2.3.1.180 | WP_067481821.1 or WP_067485093.1 or WP_067485250.1 or WP_083982142.1 | -
3-hydroxy-myristoyl-ACP synthesis | Dodecanoyl-ACP (n-C12:0ACP) + 2 H+ + Malonyl-[acyl-carrier protein] + NADPH => (R)-3-Hydroxytetradecanoyl-[acyl-carrier protein] + Acyl carrier protein + CO2 + NADP+ | cytosol | - | WP_067485093.1 and WP_067491150.1 | -
Malonyl-ACP decarboxylase | H+ + Malonyl-[acyl-carrier protein] => Acetyl-ACP + CO2 | cytosol | 4.1.1.87 | WP_067485093.1 or WP_067485250.1 or WP_067491182.1 or WP_083982142.1 | -
Acetyl-CoA C-acyltransferase (decanoyl-CoA) (r) | 3-Oxododecanoyl-CoA + CoA => Acetyl-CoA + Decanoyl-CoA (n-C10:0CoA) | cytosol | 2.3.1.9 | WP_067476451.1 or WP_067476718.1 or WP_067480281.1 or WP_067486313.1 or WP_067487780.1 | -
3-hydroxyacyl-CoA dehydrogenase (3-oxododecanoyl-CoA) | 3-Oxododecanoyl-CoA + H+ + NADH <=> (S)-3-Hydroxydodecanoyl-CoA + NAD+ | cytosol | 1.1.1.35 | WP_067483144.1 or WP_067487782.1 | -
3-hydroxyacyl-CoA dehydrogenase (3-oxododecanoyl-CoA) | (S)-3-Hydroxydodecanoyl-CoA + NAD+ => 3-Oxododecanoyl-CoA + H+ + NADH | cytosol | 1.1.1.35 | WP_067473360.1 or WP_067475353.1 or WP_067487782.1 | -
3-hydroxyacyl-CoA dehydrogenase (3-oxooctadecanoyl-CoA), peroxisomal | 3-Oxooctadecanoyl-CoA + H+ + NADH <=> (S)-3-Hydroxyoctadecanoyl-CoA + NAD+ | cytosol | 1.1.1.35 | WP_067483144.1 or WP_067487782.1 | -
3-hydroxyacyl-CoA dehydrogenase (3-oxooctadecanoyl-CoA) | (S)-3-Hydroxyoctadecanoyl-CoA + NAD+ => 3-Oxooctadecanoyl-CoA + H+ + NADH | cytosol | 1.1.1.35 | WP_067473360.1 or WP_067487782.1 | -

Genes: WP_067476451.1, WP_067476718.1, WP_067480281.1, WP_067483158.1, WP_067484413.1, WP_067486313.1, WP_067487780.1, WP_067488957.1, WP_067483365.1, WP_067477551.1, WP_067491532.1, WP_067476461.1, WP_067476639.1, WP_067485069.1, WP_067487370.1, WP_067489498.1, WP_067491256.1, WP_067481821.1, WP_067485093.1, WP_067485250.1, WP_083982142.1, WP_067473360.1, WP_067478209.1, WP_067481746.1, WP_067487782.1, WP_067488922.1, WP_067489595.1, WP_067489862.1, WP_067491268.1, WP_067479421.1, WP_067476336.1, WP_083983935.1, WP_067483144.1, WP_067475353.1, WP_067491182.1, WP_067491150.1, WP_067485099.1